# Cell wall organisation > pectin > rhamnogalacturonan II > biosynthesis > 2-keto-3-deoxymanno-octulosonic acid (KDO) biosynthesis > D-arabinose-5-phosphate isomerase

Organism: Triticum aestivum
Source: MapMan bin assignment (PLAZA 5.0)

Genes assigned to this bin (3):
- LOC123132346 (probable arabinose 5-phosphate isomerase)
- LOC123136395 (probable arabinose 5-phosphate isomerase)
- LOC123143902 (probable arabinose 5-phosphate isomerase)

Identifier: 21.3.3.1.2.1
Parent bin: Cell wall organisation > pectin > rhamnogalacturonan II > biosynthesis > 2-keto-3-deoxymanno-octulosonic acid (KDO) biosynthesis
